Ribosome 30S subunit in Changpingibacter yushuensis JY-X040

Genome GCF_014041995.1 (Actinomycetota); 20 of 21 orthologous groups present.

- RpsA, Ribosomal protein S1 (COG0539): H2O17_RS06040 (WP_182048869.1, 490 aa)
- RpsB, Ribosomal protein S2 (COG0052): H2O17_RS08195 (WP_182049240.1, 298 aa)
- RpsC, Ribosomal protein S3 (COG0092): H2O17_RS02950 (WP_182050262.1, 267 aa)
- RpsD, Ribosomal protein S4 or related protein (COG0522): H2O17_RS06675 (WP_182048982.1, 206 aa)
- RpsE, Ribosomal protein S5 (COG0098): H2O17_RS03005 (WP_182050272.1, 234 aa)
- RpsF, Ribosomal protein S6 (COG0360): H2O17_RS11335 (WP_182049763.1, 95 aa)
- RpsG, Ribosomal protein S7 (COG0049): H2O17_RS02875 (WP_182050248.1, 156 aa)
- RpsH, Ribosomal protein S8 (COG0096): H2O17_RS02990 (WP_182050269.1, 132 aa)
- RpsI, Ribosomal protein S9 (COG0103): H2O17_RS03080 (WP_182050285.1, 162 aa)
- RpsJ, Ribosomal protein S10 (COG0051): H2O17_RS02915 (WP_021602637.1, 102 aa)
- RpsK, Ribosomal protein S11 (COG0100): H2O17_RS03050 (WP_182050279.1, 136 aa)
- RpsL, Ribosomal protein S12 (COG0048): H2O17_RS02870 (WP_182050247.1, 124 aa)
- RpsM, Ribosomal protein S13 (COG0099): H2O17_RS03045 (WP_182050278.1, 124 aa)
- RpsN, Ribosomal protein S14 (COG0199): H2O17_RS02985 (WP_182050268.1, 61 aa)
- RpsO, Ribosomal protein S15P/S13E (COG0184): H2O17_RS08050 (WP_182049219.1, 89 aa)
- RpsP, Ribosomal protein S16 (COG0228): H2O17_RS08260 (WP_182049253.1, 145 aa)
- RpsQ, Ribosomal protein S17 (COG0186): H2O17_RS02965 (WP_182050264.1, 90 aa)
- RpsR, Ribosomal protein S18 (COG0238): H2O17_RS11325 (WP_182049761.1, 78 aa)
- RpsS, Ribosomal protein S19 (COG0185): H2O17_RS02940 (WP_182050260.1, 93 aa)
- RpsT, Ribosomal protein S20 (COG0268): H2O17_RS05390 (WP_182050780.1, 88 aa)
Not found in this genome: RpsU (COG0828)
